Organism: Secale cereale
Source: MapMan bin assignment (PLAZA 5.0)

Genes assigned to this bin (1):
- GWHGASIY030440

MapMan bin: Vesicle trafficking > post-Golgi trafficking > clathrin coated vesicle (CCV) machinery > AP-2 cargo adaptor complex > large subunit alpha (AP2A)
Identifier: 22.3.1.3.1
Parent bin: Vesicle trafficking > post-Golgi trafficking > clathrin coated vesicle (CCV) machinery > AP-2 cargo adaptor complex
